Biotin biosynthesis in Mycolicibacterium celeriflavum

Class: Cofactor biosynthesis. Proteins placed by automatic annotation (unreviewed entries).

Sub-pathway: 7,8-diaminononanoate from 8-amino-7-oxononanoate (SAM route)
Step 1 of 1: adenosylmethionine--8-amino-7-oxononanoate transaminase (EC 2.6.1.62). Genes: bioA (MCEL_10470, A0A7I7RDW3)
  (8S)-8-amino-7-oxononanoate + S-adenosyl-L-methionine = S-adenosyl-4-methylsulfanyl-2-oxobutanoate + (7R,8S)-7,8-diammoniononanoate [RHEA:16861]

Sub-pathway: biotin from 7,8-diaminononanoate
Step 1 of 2: dethiobiotin synthase (EC 6.3.3.3). Genes: bioD (MCEL_10450, A0A1X0BME7)
  (7R,8S)-7,8-diammoniononanoate + CO2 + ATP = (4R,5S)-dethiobiotin + ADP + phosphate + 3 H(+) [RHEA:15805]
Step 2 of 2: biotin synthase (EC 2.8.1.6). Genes: bioB (MCEL_10400, A0A1X0BMA5)
  (4R,5S)-dethiobiotin + (sulfur carrier)-SH + 2 reduced [2Fe-2S]-[ferredoxin] + 2 S-adenosyl-L-methionine = (sulfur carrier)-H + biotin + 2 5'-deoxyadenosine + 2 L-methionine + 2 oxidized [2Fe-2S]-[ferredoxin] [RHEA:22060]
